EMBL GEMs Desulfonatronovibrio hydrogenovorans DSM 9292: Cofactor and Prosthetic Group Biosynthesis
Organism: Desulfonatronovibrio hydrogenovorans DSM 9292
111 reactions and 86 genes.
The model file names no subsystems; reactions are grouped by the subsystem or pathway that their identifiers have in BiGG, VMH, KEGG or MetaCyc, so a group may be only a fragment of its pathway.

- Chorismate + L-Glutamine -> 4-amino-4-deoxychorismate + L-Glutamate in the cytosol. 4-amino-4-deoxychorismate synthase (EC 2.6.1.85), encoded by WP_028574680.1.
- 4-amino-4-deoxychorismate -> 4-Aminobenzoate + H+ + Pyruvate in the cytosol. 4-aminobenzoate synthase (EC 4.1.3.38), encoded by WP_028574680.1 or WP_051617308.1.
- 4-Aminobenzoate + 6-hydroxymethyl-dihydropterin pyrophosphate -> Dihydropteroate + Diphosphate in the cytosol. Dihydropteroate synthase (EC 2.5.1.15), encoded by WP_028575311.1.
- ATP + Dihydropteroate + L-Glutamate -> ADP + 7,8-Dihydrofolate + H+ + Phosphate in the cytosol. Dihydrofolate synthase (EC 6.3.2.17), encoded by WP_028575543.1.
- 7,8-Dihydrofolate + H+ + NADPH <-> NADP+ + 5,6,7,8-Tetrahydrofolate in the cytosol. Dihydrofolate reductase (EC 1.5.1.3), no gene assigned.
- Glyceraldehyde 3-phosphate + H+ + Pyruvate -> CO2 + 1-deoxy-D-xylulose 5-phosphate in the cytosol. 1-deoxy-D-xylulose 5-phosphate synthase (EC 2.2.1.7), encoded by WP_028574393.1.
- 1-deoxy-D-xylulose 5-phosphate + H+ + NADPH -> 2-C-methyl-D-erythritol 4-phosphate + NADP+ in the cytosol. 1-deoxy-D-xylulose reductoisomerase (EC 1.1.1.267), encoded by WP_084301690.1.
- 2-C-methyl-D-erythritol 4-phosphate + CTP + H+ -> 4-(cytidine 5'-diphospho)-2-C-methyl-D-erythritol + Diphosphate in the cytosol. 2-C-methyl-D-erythritol 4-phosphate cytidylyltransferase (EC 2.7.7.60), encoded by WP_028574303.1.
- 4-(cytidine 5'-diphospho)-2-C-methyl-D-erythritol + ATP -> 2-phospho-4-(cytidine 5'-diphospho)-2-C-methyl-D-erythritol + ADP + H+ in the cytosol. 4-(cytidine 5'-diphospho)-2-C-methyl-D-erythritol kinase (EC 2.7.1.148), encoded by WP_028574996.1.
- 2-phospho-4-(cytidine 5'-diphospho)-2-C-methyl-D-erythritol -> 2-C-methyl-D-erythritol 2,4-cyclodiphosphate + CMP in the cytosol. 2-C-methyl-D-erythritol 2,4-cyclodiphosphate synthase (EC 4.6.1.12), encoded by WP_028574303.1.
- 2-C-methyl-D-erythritol 2,4-cyclodiphosphate + NADH -> 1-hydroxy-2-methyl-2-(E)-butenyl 4-diphosphate + H2O + NAD+ in the cytosol. 2C-methyl-D-erythritol 2,4 cyclodiphosphate dehydratase, encoded by WP_028574848.1.
- H+ + 1-hydroxy-2-methyl-2-(E)-butenyl 4-diphosphate + NADH -> Dimethylallyl diphosphate + H2O + NAD+ in the cytosol. 1-hydroxy-2-methyl-2-(E)-butenyl 4-diphosphate reductase (dmpp) (EC 1.17.1.2), encoded by WP_028574180.1 or WP_035244149.1.
- Dimethylallyl diphosphate + Isopentenyl diphosphate -> Geranyl diphosphate + Diphosphate in the cytosol. Dimethylallyltranstransferase (EC 2.5.1.1), encoded by WP_028573778.1 or WP_035243991.1 or WP_084301591.1.
- Geranyl diphosphate + Isopentenyl diphosphate -> Farnesyl diphosphate + Diphosphate in the cytosol. Geranyltranstransferase (EC 2.5.1.10), encoded by WP_028573778.1 or WP_035243991.1 or WP_084301591.1.
- Farnesyl diphosphate + 5 Isopentenyl diphosphate -> All-trans-Octaprenyl diphosphate + 5 Diphosphate in the cytosol. Octaprenyl pyrophosphate synthase (EC 2.5.1.90), encoded by WP_028573778.1.
- 1,4-Dihydroxy-2-naphthoate + H+ + All-trans-Octaprenyl diphosphate -> 2-Demethylmenaquinol 8 + CO2 + Diphosphate in the cytosol. 1,4-dihydroxy-2-naphthoate octaprenyltransferase (EC 2.5.1.74), encoded by WP_028574107.1 and WP_028574773.1.
- 2-Demethylmenaquinol 8 + S-Adenosyl-L-methionine -> S-Adenosyl-L-homocysteine + H+ + Menaquinol 8 in the cytosol. S-adenosylmethione:2-demthylmenaquinole methyltransferase (menaquinone 8) (EC 2.1.1.163), encoded by WP_028573775.1.
- 4-Hydroxybenzoate + All-trans-Octaprenyl diphosphate -> 3-Octaprenyl-4-hydroxybenzoate + Diphosphate in the cytosol. Hydroxybenzoate octaprenyltransferase (EC 2.5.1.39), no gene assigned.
- 3-Octaprenyl-4-hydroxybenzoate + H+ -> 2-Octaprenylphenol + CO2 in the cytosol. Octaprenyl-hydroxybenzoate decarboxylase (EC 4.1.1.98), encoded by WP_028574694.1 or WP_028574773.1 or (WP_028574694.1 and WP_028574773.1).
- 2-Octaprenylphenol + 0.5 O2 -> 2-Octaprenyl-6-hydroxyphenol in the cytosol. 2-Octaprenylphenol hydroxylase, encoded by WP_028574632.1.
- Farnesyl diphosphate + 8 Isopentenyl diphosphate -> 8 Diphosphate + Undecaprenyl diphosphate in the cytosol. Undecaprenyl diphosphate synthase (EC 2.5.1, 2.5.1.31, 2.5.1.), encoded by WP_084301671.1.
- Isopentenyl diphosphate <-> Dimethylallyl diphosphate in the cytosol. Isopentenyl-diphosphate D-isomerase (EC 5.3.3.2), encoded by WP_051617284.1.
- H+ + 1-hydroxy-2-methyl-2-(E)-butenyl 4-diphosphate + NADH -> H2O + Isopentenyl diphosphate + NAD+ in the cytosol. 1-hydroxy-2-methyl-2-(E)-butenyl 4-diphosphate reductase (ipdp) (EC 1.17.1.2), encoded by WP_028574180.1 or WP_035244149.1.
- 1-deoxy-D-xylulose 5-phosphate + NAD+ + O-Phospho-4-hydroxy-L-threonine -> CO2 + H+ + 2 H2O + NADH + Pyridoxine 5'-phosphate + Phosphate in the cytosol. Pyridoxine 5'-phosphate synthase, encoded by WP_028574220.1 and WP_028574429.1.
- NAD+ + Pyridoxine 5'-phosphate -> H+ + NADH + Pyridoxal 5'-phosphate in the cytosol. Pyridoxine 5'-phosphate oxidase (anaerboic, no gene assigned.
- ATP + L-Cysteine + 1-deoxy-D-xylulose 5-phosphate + L-Tyrosine -> 4-Methyl-5-(2-phosphoethyl)-thiazole + L-Alanine + AMP + CO2 + H+ + H2O + Diphosphate + 4-Hydroxy-benzyl alcohol in the cytosol. Thiazole phosphate synthesis, encoded by WP_028575255.1 and WP_035244554.1.
- 2-Methyl-4-amino-5-hydroxymethylpyrimidine diphosphate + 4-Methyl-5-(2-phosphoethyl)-thiazole + H+ -> Diphosphate + Thiamin monophosphate in the cytosol. Thiamine-phosphate diphosphorylase (EC 2.5.1.3), encoded by WP_028574141.1 or WP_028574865.1.
- ATP + Thiamin monophosphate -> ADP + Thiamine diphosphate in the cytosol. Thiamine-phosphate kinase (EC 2.7.4.16), encoded by WP_035243830.1.
- ATP + L-Glutamate + TRNA (Glu) -> AMP + L-Glutamyl-tRNA(Glu) + Diphosphate in the cytosol. Glutamyl-tRNA synthetase (EC 6.1.1.24), encoded by WP_028574295.1.
- L-Glutamyl-tRNA(Glu) + H+ + NADPH -> L-Glutamate 1-semialdehyde + NADP+ + TRNA (Glu) in the cytosol. Glutamyl-tRNA reductase (EC 1.2.1.70), encoded by WP_028575156.1.
- L-Glutamate 1-semialdehyde <-> 5-Amino-4-oxopentanoate in the cytosol. Glutamate-1-semialdehyde aminotransferase (EC 5.4.3.8), encoded by WP_028573771.1.
- 2 5-Amino-4-oxopentanoate -> H+ + 2 H2O + Porphobilinogen in the cytosol. Porphobilinogen synthase (EC 4.2.1.24), encoded by WP_028574238.1.
- H2O + 4 Porphobilinogen -> Hydroxymethylbilane + 4 Ammonium in the cytosol. Hydroxymethylbilane synthase (EC 4.3.1.8), encoded by WP_028574684.1.
- Hydroxymethylbilane -> H2O + Uroporphyrinogen III in the cytosol. Uroporphyrinogen-III synthase (EC 4.2.1.75), encoded by WP_028575292.1.
- 2 S-Adenosyl-L-methionine + Uroporphyrinogen III -> 2 S-Adenosyl-L-homocysteine + Dihydrosirohydrochlorin + H+ in the cytosol. Uroporphyrinogen methyltransferase (EC 2.1.1.107), encoded by WP_028575292.1.
- Dihydrosirohydrochlorin + NAD+ -> H+ + NADH + Sirohydrochlorin in the cytosol. Sirohydrochlorin dehydrogenase (NAD) (EC 1.3.1.76), encoded by WP_028575158.1.
- Fe2+ + Sirohydrochlorin -> 3 H+ + Siroheme in the cytosol. Sirohydrochlorin ferrochelatase (EC 4.99.1.4), encoded by WP_028575158.1.
- 4 H+ + Uroporphyrinogen III -> 4 CO2 + Coproporphyrinogen III in the cytosol. Uroporphyrinogen decarboxylase (uroporphyrinogen III) (EC 4.1.1.37), no gene assigned.
- Coproporphyrinogen III + 2 H+ + O2 -> 2 CO2 + 2 H2O + Protoporphyrinogen IX in the cytosol. Coproporphyrinogen oxidase (O2 required) (EC 1.3.3.3), encoded by WP_051617090.1.
- 1.5 O2 + Protoporphyrinogen IX -> 3 H2O + Protoporphyrin in the cytosol. Protoporphyrinogen oxidase (aerobic) (EC 1.3.3.4), encoded by WP_084301672.1.
- Fe2+ + Protoporphyrin -> 2 H+ + Protoheme in the cytosol. Ferrochelatase (EC 4.99.1.1), no gene assigned.
- L-Glutamate + 2-Oxo-3-hydroxy-4-phosphobutanoate <-> 2-Oxoglutarate + O-Phospho-4-hydroxy-L-threonine in the cytosol. O-Phospho-4-hydroxy-L-threonine:2-oxoglutarate aminotransferase (EC 2.6.1.52), no gene assigned.
- 5-amino-1-(5-phospho-D-ribosyl)imidazole + H2O + NAD+ -> 4-Amino-2-methyl-5-phosphomethylpyrimidine + 2 Formate + 3 H+ + NADH in the cytosol. 4-amino-2-methyl-5-phosphomethylpyrimidine synthetase, encoded by WP_028574876.1.
- 4-Amino-2-methyl-5-phosphomethylpyrimidine + ATP -> 2-Methyl-4-amino-5-hydroxymethylpyrimidine diphosphate + ADP in the cytosol. Phosphomethylpyrimidine kinase (EC 2.7.4.7), encoded by WP_028574865.1.
- L-Aspartate + H+ -> Beta-Alanine + CO2 in the cytosol. Aspartate 1-decarboxylase (EC 4.1.1.15), encoded by WP_028573893.1.
- Beta-Alanine + ATP + (R)-Pantoate -> AMP + H+ + (R)-Pantothenate + Diphosphate in the cytosol. Pantothenate synthase (EC 6.3.2.1), encoded by WP_028573892.1.
- ATP + (R)-Pantothenate -> D-4'-Phosphopantothenate + ADP + H+ in the cytosol. Pantothenate kinase (EC 2.7.1.33), encoded by WP_028573890.1.
- D-4'-Phosphopantothenate + CTP + L-Cysteine -> N-((R)-4-Phosphopantothenoyl)-L-cysteine + CMP + H+ + Diphosphate in the cytosol. Phosphopantothenate-cysteine ligase (EC 6.3.2.5), encoded by WP_028573733.1.
- N-((R)-4-Phosphopantothenoyl)-L-cysteine + H+ -> CO2 + Pantetheine 4'-phosphate in the cytosol. Phosphopantothenoylcysteine decarboxylase (EC 4.1.1.36), encoded by WP_028573733.1.
- ATP + H+ + Pantetheine 4'-phosphate -> Dephospho-CoA + Diphosphate in the cytosol. Pantetheine-phosphate adenylyltransferase (EC 2.7.7.3), encoded by WP_028574510.1.
- ATP + Dephospho-CoA -> ADP + CoA + H+ in the cytosol. Dephospho-CoA kinase (EC 2.7.1.24), no gene assigned.
- L-Aspartate + Ubiquinone-8 -> H+ + Iminoaspartate + Ubiquinol-8 in the cytosol. L-aspartate oxidase, encoded by WP_028575014.1.
- Dihydroxyacetone phosphate + Iminoaspartate -> 2 H2O + Phosphate + Quinolinate in the cytosol. Quinolinate synthase (EC 2.5.1.72), encoded by WP_028575015.1.
- 2 H+ + 5-Phospho-alpha-D-ribose 1-diphosphate + Quinolinate -> CO2 + Nicotinate D-ribonucleotide + Diphosphate in the cytosol. Nicotinate-nucleotide diphosphorylase (carboxylating) (EC 2.4.2.19), encoded by WP_028575016.1.
- L-Aspartate + Menaquinone 8 -> H+ + Iminoaspartate + Menaquinol 8 in the cytosol. L-aspartate oxidase, encoded by WP_028575014.1.
- L-Aspartate + Fumarate -> H+ + Iminoaspartate + Succinate in the cytosol. L-aspartate oxidase (EC 1.5.99), encoded by WP_028575014.1.
- L-Aspartate + O2 -> H+ + Hydrogen peroxide + Iminoaspartate in the cytosol. L-aspartate oxidase (EC 1.4.3.16), encoded by WP_028575014.1.
- Dethiobiotin + 2 Sulfur <-> Biotin + Hydrogen sulfide in the cytosol. Biotin synthase (EC 2.8.1.6), no gene assigned.
- ATP + Cobinamide + H+ <-> Adenosyl cobinamide + Inorganic triphosphate in the cytosol. Cobinamide adenyltransferase (EC 2.5.1.17), encoded by WP_028573540.1.
- ATP + Cob(I)alamin + H+ <-> Adenosylcobalamin + Inorganic triphosphate in the cytosol. Cob(I)alamin adenosyltransferase (EC 2.5.1.17), encoded by WP_028573540.1.
- ATP + Cobinamide + H2O -> Adenosyl cobinamide + Phosphate + Diphosphate in the cytosol. Cobinamide adenyltransferase, encoded by WP_028573540.1.
- ATP + Cob(I)alamin + H2O -> Adenosylcobalamin + Phosphate + Diphosphate in the cytosol. Cob(I)alamin adenosyltransferase (EC 2.5.1.17), encoded by WP_028573540.1.
- Chorismate -> 4-Hydroxybenzoate + Pyruvate in the cytosol. Chorismate pyruvate lyase (EC 4.1.3.40), encoded by WP_028575733.1.
- GTP + H2O -> Cyclic pyranopterin monophosphate + Diphosphate in the cytosol. Cyclic pyranopterin monophosphate synthase (EC 4.1.99.18), encoded by WP_028574798.1 and WP_035243875.1.
- Cyclic pyranopterin monophosphate + Cu2+ + 2 MoaD Protein with thiocarboxylate -> 5 H+ + 2 MoaD Protein with carboxylate + Molybdopterin in the cytosol. Molybdopterin synthase, no gene assigned.
- ATP + H+ + MoaD Protein with carboxylate -> MoaD Protein with bound AMP + Diphosphate in the cytosol. Molybdopterin synthase sulfurylase, encoded by WP_051617319.1 or WP_084301577.1.
- IscS with bound sulfur + MoaD Protein with bound AMP + NADH -> AMP + IscS sulfur acceptor protein + MoaD Protein with thiocarboxylate + NAD+ in the cytosol. MoaD sulfuration (nadh, assumed), no gene assigned.
- L-Cysteine + IscS sulfur acceptor protein -> L-Alanine + IscS with bound sulfur in the cytosol. ISC Cysteine desulfuration, encoded by WP_028574631.1 or WP_028575500.1.
- [2Fe-1S] desulfurated iron-sulfur cluster + IscS with bound sulfur + IscU scaffold protein -> 4 H+ + IscS sulfur acceptor protein + IscU with bound [2Fe-2S] cluster in the cytosol. ISC [2Fe-2S] regeneration, encoded by (WP_028574631.1 and WP_028575501.1) or (WP_028575500.1 and WP_028575501.1).
- FADH2 + 2 Fe2+ + 2 IscS with bound sulfur + IscU with bound [2Fe-2S] cluster -> FAD + 6 H+ + 2 IscS sulfur acceptor protein + IscU with two bound [2Fe-2S] clusters in the cytosol. ISC [2Fe-2S] Synthesis II, encoded by (WP_028574631.1 and WP_028575501.1) or (WP_028575500.1 and WP_028575501.1).
- FADH2 + 2 H+ + IscU with two bound [2Fe-2S] clusters -> FAD + IscU with bound [4Fe-4S] cluster in the cytosol. ISC [4Fe-4S] Reduction, encoded by WP_028575174.1 or (WP_028574631.1 and WP_028575501.1) or (WP_028575500.1 and WP_028575501.1).
- 4 H+ + IscU with bound [4Fe-4S] cluster -> [4Fe-4S] iron-sulfur cluster + IscU scaffold protein in the cytosol. ISC [4Fe-4S] Transfer, encoded by (WP_028574631.1 and WP_028575501.1) or (WP_028575500.1 and WP_028575501.1).
- [4Fe-4S] iron-sulfur cluster + 2 S-Adenosyl-L-methionine + H+ + NAD+ + Octanoate (protein bound) -> [2Fe-2S] iron-sulfur cluster + 2 5'-Deoxyadenosine + 2 Fe2+ + Lipoate (protein bound) + 2 L-Methionine + NADH in the cytosol. Lipoate synthase, encoded by WP_028574901.1.
- [2Fe-2S] iron-sulfur cluster + S-Adenosyl-L-methionine + Dethiobiotin -> [2Fe-1S] desulfurated iron-sulfur cluster + Biotin + 5'-Deoxyadenosine + H+ + L-Methionine in the cytosol. Biotin synthase, encoded by WP_028575745.1.
- 5'-Deoxyadenosine + H2O -> 5'-deoxyribose + Adenine in the cytosol. 5'-deoxyadenosine nuclosidase, no gene assigned.
- 4 H+ + IscU with bound [2Fe-2S] cluster -> [2Fe-2S] iron-sulfur cluster + IscU scaffold protein in the cytosol. ISC [2Fe-2S] Transfer, encoded by (WP_028574631.1 and WP_028575501.1) or (WP_028575500.1 and WP_028575501.1).
- ATP + H+ + Molybdopterin -> Adenylated molybdopterin + Diphosphate in the cytosol. Molybdopterin adenylyltransferase (EC 2.7.7.75), encoded by WP_035243704.1.
- Molybdenum cofactor + Adenylated molybdopterin -> AMP + Bis-molybdenum cofactor + Cu2+ in the cytosol. Bis-molybdenum cofactor synthase, encoded by WP_028575232.1.
- Bis-molybdenum cofactor + GTP + H+ -> Bis-molybdopterin mono-guanine dinucleotide + Diphosphate in the cytosol. Bis-molybdopterin guanine dinucleotide synthase (single GDP), encoded by WP_028574171.1 or WP_035244395.1.
- Bis-molybdopterin mono-guanine dinucleotide + GTP + H+ -> Bis-molybdopterin guanine dinucleotide + Diphosphate in the cytosol. Bis-molybdopterin guanine dinucleotide synthase, encoded by WP_028574171.1 or WP_035244395.1.
- 2 H+ + Molybdate + Adenylated molybdopterin -> AMP + Cu2+ + H2O + Molybdenum cofactor in the cytosol. Molybdenum cofactor synthase, encoded by WP_028575232.1.
- D-Ribulose 5-phosphate -> 3,4-dihydroxy-2-butanone 4-phosphate + Formate + H+ in the cytosol. 3,4-Dihydroxy-2-butanone-4-phosphate synthase (EC 4.1.99.12), encoded by WP_028575581.1.
- 4-(1-D-Ribitylamino)-5-aminouracil + 3,4-dihydroxy-2-butanone 4-phosphate -> 6,7-Dimethyl-8-(1-D-ribityl)lumazine + 2 H2O + Phosphate in the cytosol. Riboflavin synthase (EC 2.5.1.78), encoded by WP_028575582.1 or (WP_028575580.1 and WP_028575582.1).
- 2 6,7-Dimethyl-8-(1-D-ribityl)lumazine -> 4-(1-D-Ribitylamino)-5-aminouracil + Riboflavin in the cytosol. Riboflavin synthase (EC 2.5.1.9), encoded by WP_028575580.1 or (WP_028575580.1 and WP_028575582.1).
- ATP + Riboflavin -> ADP + FMN + H+ in the cytosol. Riboflavin kinase (EC 2.7.1.26), encoded by WP_035243796.1.
- ATP + FMN + H+ -> FAD + Diphosphate in the cytosol. FMN adenylyltransferase (EC 2.7.7.2), encoded by WP_035243796.1.
- D-Erythrose 4-phosphate + H2O + NAD+ <-> 4-Phospho-D-erythronate + 2 H+ + NADH in the cytosol. Erythrose 4-phosphate dehydrogenase (EC 1.2.1.72), encoded by WP_028575280.1.
- 4-Phospho-D-erythronate + NAD+ <-> H+ + NADH + 2-Oxo-3-hydroxy-4-phosphobutanoate in the cytosol. Erythronate 4-phosphate (4per) dehydrogenase (EC 1.1.1.290), no gene assigned.
- ATP + GDP -> AMP + H+ + Guanosine 3',5'-bis(diphosphate) in the cytosol. GDP diphosphokinase (EC 2.7.6.5), encoded by WP_028575786.1.
- H2O + Guanosine 3',5'-bis(diphosphate) -> GDP + Diphosphate in the cytosol. Guanosine-3',5'-bis(diphosphate) 3'-diphosphatase (EC 3.1.7.2), encoded by WP_028573909.1.
- Oxidized glutathione + H+ + NADPH <-> 2 Reduced glutathione + NADP+ in the cytosol. Glutathione oxidoreductase (EC 1.8.1.7), encoded by WP_028575071.1.
- GTP + H2O -> 2-Amino-4-hydroxy-6-(erythro-1,2,3-trihydroxypropyl)dihydropteridine triphosphate + Formate + H+ in the cytosol. GTP cyclohydrolase I (EC 3.5.4.16), encoded by WP_028575190.1 or WP_028575771.1.
- 2-Amino-4-hydroxy-6-(erythro-1,2,3-trihydroxypropyl)dihydropteridine triphosphate + H2O -> Dihydroneopterin monophosphate + H+ + Diphosphate in the cytosol. Dihydroneopterin triphosphate pyrophosphatase (EC 3.6.1.67), encoded by WP_028573584.1 or WP_028573796.1.
- Dihydroneopterin monophosphate + H2O -> Dihydroneopterin + Phosphate in the cytosol. Dihydroneopterin monophosphate dephosphorylase (EC 3.6.1.-), encoded by WP_035243987.1.
- Dihydroneopterin <-> 6-hydroxymethyl dihydropterin + Glycolaldehyde in the cytosol. Dihydroneopterin aldolase reversible (EC 4.1.2.25), encoded by WP_028574456.1.
- 6-hydroxymethyl dihydropterin + ATP -> 6-hydroxymethyl-dihydropterin pyrophosphate + AMP + H+ in the cytosol. 6-hydroxymethyl-dihydropterin pyrophosphokinase (EC 2.7.6.3), encoded by WP_028574458.1.
- GTP + 3 H2O -> 2,5-Diamino-6-(ribosylamino)-4-(3H)-pyrimidinone 5'-phosphate + Formate + 2 H+ + Diphosphate in the cytosol. GTP cyclohydrolase II (25drapp) (EC 3.5.4.25), encoded by WP_028575581.1.
- 2,5-Diamino-6-(ribosylamino)-4-(3H)-pyrimidinone 5'-phosphate + H+ + H2O -> 5-Amino-6-(5'-phosphoribosylamino)uracil + Ammonium in the cytosol. Diaminohydroxyphosphoribosylaminopryrimidine deaminase (25drapp) (EC 3.5.4.26), encoded by WP_028575579.1.
- 5-Amino-6-(5'-phosphoribosylamino)uracil + H+ + NADPH -> 5-Amino-6-(5'-phosphoribitylamino)uracil + NADP+ in the cytosol. 5-amino-6-(5-phosphoribosylamino)uracil reductase (EC 1.1.1.193), encoded by WP_028575579.1.
- 5-Amino-6-(5'-phosphoribitylamino)uracil + H2O -> 4-(1-D-Ribitylamino)-5-aminouracil + Phosphate in the cytosol. Pyrimidine phosphatase (EC 3.1.3.-), no gene assigned.
- ATP + GTP -> AMP + Guanosine 3'-diphosphate 5'-triphosphate + H+ in the cytosol. GTP diphosphokinase (EC 2.7.6.5), encoded by WP_028575786.1.
- Guanosine 3'-diphosphate 5'-triphosphate + H2O -> GTP + Diphosphate in the cytosol. Guanosine 3'-diphosphate 5'-triphosphate 3'-diphosphatase (EC 3.1.7.2), encoded by WP_028573909.1.
- 4-Amino-5-hydroxymethyl-2-methylpyrimidine + ATP -> 4-Amino-2-methyl-5-phosphomethylpyrimidine + ADP + H+ in the cytosol. Hydroxymethylpyrimidine kinase (ATP) (EC 2.7.1.49), encoded by WP_028574865.1.
- H+ + Octanoyl-ACP (n-C8:0ACP) -> Acyl carrier protein + Octanoate (protein bound) in the cytosol. Lipoyl(octanoyl) transferase, encoded by WP_028574902.1.
- 3-Methyl-2-oxobutanoate + H2O + 5,10-Methylenetetrahydrofolate -> 2-Dehydropantoate + 5,6,7,8-Tetrahydrofolate in the cytosol. 3-methyl-2-oxobutanoate hydroxymethyltransferase (EC 2.1.2.11), encoded by WP_028574722.1.
- 2-Dehydropantoate + H+ + NADPH -> NADP+ + (R)-Pantoate in the cytosol. 2-dehydropantoate 2-reductase (EC 1.1.1.169), encoded by WP_028574493.1.
- H2O + NAD+ -> AMP + 2 H+ + NMN in the cytosol. NAD diphosphatase (EC 3.6.1.9), encoded by WP_035243996.1.
- ATP + H+ + NMN -> NAD+ + Diphosphate in the cytosol. Nicotinamide-nucleotide adenylyltransferase (EC 2.7.7.18), encoded by WP_028574748.1.
- ATP + NAD+ -> ADP + H+ + NADP+ in the cytosol. NAD kinase (EC 2.7.1.23), encoded by WP_051617445.1.
- H2O + NAD+ -> ADPribose + H+ + Nicotinamide in the cytosol. NAD nucleosidase (EC 3.5.1.-), no gene assigned.
- H2O + Nicotinamide -> Nicotinate + Ammonium in the cytosol. Nicotinamidase (EC 3.5.1.19), encoded by WP_028574565.1 or WP_028575651.1.

Genes: WP_028574680.1, WP_051617308.1, WP_028573775.1, WP_028574876.1, WP_028575579.1, WP_028573893.1, WP_028575014.1, WP_028575232.1, WP_028574171.1, WP_035244395.1, WP_028575745.1, WP_028573540.1, WP_028574996.1, WP_028575733.1, WP_028574798.1, WP_035243875.1, WP_051617090.1, WP_028575581.1, WP_028575543.1, WP_028574107.1, WP_028574773.1, WP_028574456.1, WP_028575311.1, WP_028573778.1, WP_035243991.1, WP_084301591.1, WP_028574180.1, WP_035244149.1, WP_035243987.1, WP_028573584.1, WP_028573796.1, WP_028574493.1, WP_084301690.1, WP_028574393.1, WP_028575280.1, WP_035243796.1, WP_028573771.1, WP_028575786.1, WP_028573909.1, WP_028575156.1, WP_028574295.1, WP_028575071.1, WP_028575190.1, WP_028575771.1, WP_028574684.1, WP_028574865.1, WP_028574458.1, WP_028574631.1, WP_028575501.1, WP_028575500.1, WP_028575174.1, WP_051617284.1, WP_028574902.1, WP_028574901.1, WP_028574848.1, WP_028574303.1, WP_028574722.1, WP_035243704.1, WP_051617319.1, WP_084301577.1, WP_035243996.1, WP_051617445.1, WP_028574748.1, WP_028574565.1, WP_028575651.1, WP_028575016.1, WP_028574694.1, WP_028574632.1, WP_028573892.1, WP_028574220.1, WP_028574429.1, WP_028573890.1, WP_028574238.1, WP_028573733.1, WP_084301672.1, WP_028574510.1, WP_028575015.1, WP_028575582.1, WP_028575580.1, WP_028575158.1, WP_028575255.1, WP_035244554.1, WP_035243830.1, WP_028574141.1, WP_084301671.1, WP_028575292.1